Acetyl-CoA biosynthesis in Streptococcus gwangjuensis

Class: Metabolic intermediate biosynthesis. Proteins placed by automatic annotation (unreviewed entries).

Sub-pathway: acetyl-CoA from acetate
Step 1 of 2: acetate kinase (EC 2.7.2.1). Genes: ackA (D7D53_08300, A0A387B418)
  acetate + ATP = acetyl phosphate + ADP [RHEA:11352]
